Organism: Lautropia dentalis. Proteins placed by automatic annotation (unreviewed entries).

Sub-pathway: N(2)-acetyl-L-ornithine from L-glutamate
Step 1 of 4: amino-acid N-acetyltransferase (EC 2.3.1.1). Genes: argA (EHV23_02480, A0A426FR07)
  L-glutamate + acetyl-CoA = N-acetyl-L-glutamate + CoA + H(+) [RHEA:24292]
Step 1 of 4: amino-acid N-acetyltransferase (EC 2.3.1.1); glutamate N-acetyltransferase (EC 2.3.1.35). Genes: argJ (EHV23_08270, A0A426FL42)
  L-glutamate + acetyl-CoA = N-acetyl-L-glutamate + CoA + H(+) [RHEA:24292]
  N(2)-acetyl-L-ornithine + L-glutamate = N-acetyl-L-glutamate + L-ornithine [RHEA:15349]
Step 2 of 4: acetylglutamate kinase (EC 2.7.2.8). Genes: argB (EHV23_11380, A0A3R8NR58)
  N-acetyl-L-glutamate + ATP = N-acetyl-L-glutamyl 5-phosphate + ADP [RHEA:14629]
Step 3 of 4: N-acetyl-gamma-glutamyl-phosphate reductase (EC 1.2.1.38). Genes: argC (EHV23_12430, A0A426FNC7)
  N-acetyl-L-glutamate 5-semialdehyde + phosphate + NADP(+) = N-acetyl-L-glutamyl 5-phosphate + NADPH + H(+) [RHEA:21588]
Step 4 of 4: acetylornithine transaminase (EC 2.6.1.11). Genes: argD (EHV23_03060, A0A3R8MY98)
  N(2)-acetyl-L-ornithine + 2-oxoglutarate = N-acetyl-L-glutamate 5-semialdehyde + L-glutamate [RHEA:18049]

Sub-pathway: carbamoyl phosphate from bicarbonate
Step 1 of 1: carbamoyl-phosphate synthase (glutamine-hydrolyzing) (EC 6.3.5.5). Genes: carA (EHV23_02355, A0A3R8MTY1)
  hydrogencarbonate + L-glutamine + 2 ATP + H2O = carbamoyl phosphate + L-glutamate + 2 ADP + phosphate + 2 H(+) [RHEA:18633]
  L-glutamine + H2O = L-glutamate + NH4(+) [RHEA:15889]
Step 1 of 1: carbamoyl-phosphate synthase (glutamine-hydrolyzing) (EC 6.3.5.5); carbamoyl-phosphate synthase (ammonia) (EC 6.3.4.16). Genes: carB (EHV23_02360, A0A426FR32)
  hydrogencarbonate + L-glutamine + 2 ATP + H2O = carbamoyl phosphate + L-glutamate + 2 ADP + phosphate + 2 H(+) [RHEA:18633]
  hydrogencarbonate + NH4(+) + 2 ATP = carbamoyl phosphate + 2 ADP + phosphate + 2 H(+) [RHEA:18029]

Sub-pathway: L-arginine from L-ornithine and carbamoyl phosphate
Step 1 of 3: ornithine carbamoyltransferase (EC 2.1.3.3). Genes: argF (EHV23_03055, A0A3R8LNN6)
  carbamoyl phosphate + L-ornithine = L-citrulline + phosphate + H(+) [RHEA:19513]
Step 2 of 3: argininosuccinate synthase (EC 6.3.4.5). Genes: argG (EHV23_10145, A0A426FMM4)
  L-citrulline + L-aspartate + ATP = 2-(N(omega)-L-arginino)succinate + AMP + diphosphate + H(+) [RHEA:10932]
Step 3 of 3: argininosuccinate lyase (EC 4.3.2.1). Genes: argH (EHV23_04145, A0A426FRR3)
  2-(N(omega)-L-arginino)succinate = fumarate + L-arginine [RHEA:24020]

Pathway: L-arginine biosynthesis (amino-acid biosynthesis) in Lautropia dentalis.
